Peptidoglycan recycling in Pseudoalteromonas ulvae

Class: Cell wall biogenesis. Proteins placed by automatic annotation (unreviewed entries).

Member: anhydro-N-acetylmuramic acid kinase (EC 2.7.1.170). Genes: anmK (B1199_16645, A0A244CN19)
  1,6-anhydro-N-acetyl-beta-muramate + ATP + H2O = N-acetyl-D-muramate 6-phosphate + ADP + H(+) [RHEA:24952]
Member: UDP-N-acetylmuramate L-alanyl-gamma-D-glutamyl-meso-2,6-diaminoheptanedioate ligase (EC 6.3.2.45). Genes: mpl (B1199_13455, A0A244CNI1)
  UDP-N-acetyl-alpha-D-muramate + L-alanyl-gamma-D-glutamyl-meso-2,6-diaminopimelate + ATP = UDP-N-acetyl-alpha-D-muramoyl-L-alanyl-gamma-D-glutamyl-meso-2,6-diaminopimelate + ADP + phosphate + H(+) [RHEA:29563]
